Organism: Salmonella enterica subsp. enterica serovar Poona. Proteins placed by automatic annotation (unreviewed entries).

Member: pyruvate, water dikinase (EC 2.7.9.2). Genes: C9F07_31330 (A0A4Z0KK88)
  pyruvate + ATP + H2O = phosphoenolpyruvate + AMP + phosphate + 2 H(+) [RHEA:11364]
Member: triose-phosphate isomerase (EC 5.3.1.1). Genes: C9F07_04605 (A0A4Z0PIS1)
  D-glyceraldehyde 3-phosphate = dihydroxyacetone phosphate [RHEA:18585]

Pathway: gluconeogenesis (carbohydrate biosynthesis) in Salmonella enterica subsp. enterica serovar Poona.
